A KEGG organism pathway
Organism: Komagataella phaffii (Eukaryotes > Fungi > Ascomycetes > Pichiomycetes)
The steps and any description are KEGG's general ones. This genome's genes are matched to them by orthology.

Reactions
- D-Mannose 1-phosphate <=> GDP-mannose. GTP + D-Mannose 1-phosphate <=> Diphosphate + GDP-mannose (R00885, EC 2.7.7.13). Catalysed by mannose-1-phosphate guanylyltransferase: PAS_chr2-1_0093, PAS_chr3_0870.
- Ferricytochrome b5 => Ferrocytochrome b5. NADH + 2 Ferricytochrome b5 <=> NAD+ + 2 Ferrocytochrome b5 + H+ (R00100, EC 1.6.2.2). Catalysed by cytochrome-b5 reductase: PAS_chr2-1_0199, PAS_chr4_0149, PAS_chr4_0737.
- D-Glucose 1-phosphate <=> UDP-glucose. UTP + D-Glucose 1-phosphate <=> Diphosphate + UDP-glucose (R00289, EC 2.7.7.9). Catalysed by UTP--glucose-1-phosphate uridylyltransferase: PAS_chr1-3_0122.
- N-Acetyl-alpha-D-glucosamine 1-phosphate => UDP-N-acetyl-alpha-D-glucosamine. UTP + N-Acetyl-alpha-D-glucosamine 1-phosphate <=> Diphosphate + UDP-N-acetyl-alpha-D-glucosamine (R00416, EC 2.7.7.23). Catalysed by UDP-N-acetylglucosamine/UDP-N-acetylgalactosamine diphosphorylase: PAS_chr3_0676.

Compounds on the reference map, across all species
UDP-glucose; UDP-N-acetyl-alpha-D-glucosamine; GDP-mannose; D-Glucose 1-phosphate; CMP-N-acetylneuraminate; UDP-glucuronate; D-Ribulose 5-phosphate; UDP-N-acetyl-D-galactosamine; N-Acetylneuraminate; D-Mannose 6-phosphate; GDP-L-fucose; CDP-glucose; D-Mannose 1-phosphate; N-Acetyl-D-mannosamine; dTDP-4-dehydro-beta-L-rhamnose; dTDP-glucose; Ferricytochrome b5; Ferrocytochrome b5; D-Arabinose 5-phosphate; UDP-N-acetyl-D-mannosamine; 3-Deoxy-D-manno-octulosonate; CDP-4-dehydro-6-deoxy-D-glucose; GDP-4-dehydro-6-deoxy-D-mannose; CDP-abequose; UDP-L-rhamnose; UDP-L-iduronate; GDP-6-deoxy-D-talose; GDP-6-deoxy-D-mannose; dTDP-6-deoxy-beta-L-talose; dTDP-L-rhamnose; N-Glycoloyl-neuraminate; CDP-3,6-dideoxy-D-glucose; CDP-3,6-dideoxy-D-mannose; CMP-N-glycoloylneuraminate; UDP-4-dehydro-6-deoxy-D-glucose; CMP-3-deoxy-D-manno-octulosonate; N-Acetyl-D-mannosamine 6-phosphate; dTDP-4-amino-4,6-dideoxy-D-glucose; CDP-4-dehydro-3,6-dideoxy-D-glucose; dTDP-4-amino-4,6-dideoxy-D-galactose; 3-Deoxy-D-manno-octulosonate 8-phosphate; N-Acetyl-alpha-D-glucosamine 1-phosphate; UDP-N-acetyl-2-amino-2-deoxy-D-glucuronate; UDP-2-acetamido-4-dehydro-2,6-dideoxyglucose; UDP-2-acetamido-4-amino-2,4,6-trideoxy-alpha-D-glucose; Sedoheptulose 7-phosphate; dTDP-4-acetamido-4,6-dideoxy-D-glucose; UDP-N-acetyl-D-mannosaminouronate; N-Acetylneuraminate 9-phosphate; ADP-D-glycero-beta-D-manno-heptose; ADP-L-glycero-beta-D-manno-heptose; dTDP-D-fucose; D-glycero-beta-D-manno-Heptose 7-phosphate; D-glycero-beta-D-manno-Heptose 1-phosphate; D-glycero-beta-D-manno-Heptose 1,7-bisphosphate; dTDP-4-oxo-6-deoxy-D-glucose; dTDP-3-oxo-6-deoxy-D-glucose; dTDP-3-amino-3,6-dideoxy-D-glucose; UDP-N-acetyl-D-galactosaminuronic acid; UDP-L-Ara4N; UDP-L-Ara4FN; UDP-L-Ara4O; Undecaprenyl phosphate alpha-L-Ara4FN; Undecaprenyl phosphate alpha-L-Ara4N; CDP-4-dehydro-3,6-dideoxy-D-glucose epimer; CDP-ascarylose; UDP-4-keto-rhamnose; UDP-2,3-diacetamido-2,3-dideoxy-alpha-D-glucuronate; UDP-2,3-diacetamido-2,3-dideoxy-alpha-D-mannuronate; UDP-2-acetamido-2,6-dideoxy-beta-L-arabino-hexos-4-ulose; D-glycero-alpha-D-manno-Heptose 7-phosphate; D-glycero-alpha-D-manno-Heptose 1,7-bisphosphate; D-glycero-alpha-D-manno-Heptose 1-phosphate; GDP-D-glycero-alpha-D-manno-heptose; dTDP-3-amino-3,6-dideoxy-alpha-D-galactopyranose; dTDP-3-dehydro-6-deoxy-alpha-D-galactopyranose; UDP-4-amino-4,6-dideoxy-N-acetyl-beta-L-altrosamine; UDP-2,4-bis(acetamido)-2,4,6-trideoxy-beta-L-altropyranose; 2,4-Bis(acetamido)-2,4,6-trideoxy-beta-L-altropyranose; Pseudaminic acid; CMP-pseudaminic acid; dTDP-3-acetamido-3,6-dideoxy-alpha-D-galactopyranose; UDP-N,N'-diacetylbacillosamine; UDP-2-acetamido-3-amino-2,3-dideoxy-alpha-D-glucuronate; UDP-2-acetamido-2-deoxy-alpha-D-ribo-hex-3-uluronate; dTDP-4-acetamido-4,6-dideoxy-alpha-D-galactose; N,N'-Diacetyllegionaminate; CMP-N,N'-diacetyllegionaminate; 2,4-Diacetamido-2,4,6-trideoxy-D-mannopyranose; GDP-4-dehydro-3,6-dideoxy-alpha-D-mannose; GDP-beta-L-colitose; GDP-4-amino-4,6-dideoxy-alpha-D-mannose; GDP-4-acetamido-4,6-dideoxy-alpha-D-mannose; dTDP-alpha-D-fucofuranose; UDP-2-acetamido-2,6-dideoxy-beta-L-talose; UDP-2-acetamido-2,6-dideoxy-beta-L-lyxo-4-hexulose; UDP-N-acetyl-beta-L-fucosamine; 3-Deoxy-D-glycero-D-galacto-non-2-ulopyranosonate; 3-Deoxy-D-glycero-D-galacto-non-2-ulopyranosonate 9-phosphate; CMP-3-deoxy-D-glycero-D-galacto-non-2-ulopyranosonate; UDP-2-acetamido-2-deoxy-alpha-D-galacturonamide; UDP-2,3-dideoxy-2-acetamido-3-acetamidino-alpha-D-mannuronic acid; UDP-2-acetamido-4-(D-alanylamino)-2,4,6-trideoxy-alpha-D-glucopyranose; UDP-2-acetamido-4-(D-alanylamino)-2,4,6-trideoxy-alpha-D-mannopyranose; 2-Acetamido-4-(D-alanylamino)-2,4,6-trideoxy-D-mannopyranose; 5-N-Acetyl-7-N-(D-alanyl)-legionaminic acid; CMP-5-N-acetyl-7-N-(D-alanyl)-legionaminic acid; UDP-2,4-diacetamido-2,4,6-trideoxy-beta-L-idose; UDP-2,4-diacetamido-2,4,6-trideoxy-beta-L-gulose; 2,4-Diacetamido-2,4,6-trideoxy-beta-L-gulose; 5,7-Diacetamido-3,5,7,9-tetradeoxy-L-glycero-D-galacto-non-2-ulosonic acid; CMP-5,7-diacetamido-3,5,7,9-tetradeoxy-L-glycero-D-galacto-non-2-ulosonic acid; dTDP-3-acetamido-3,6-dideoxy-alpha-D-glucose; UDP-2-acetamido-2,6-dideoxy-beta-L-mannose; UDP-2-acetamido-2,6-dideoxy-beta-L-glucose; UDP-2-acetamido-2,6-dideoxy-alpha-D-galactose; UDP-2-acetamido-2,6-dideoxy-alpha-D-glucose; UDP-2,6-dideoxy-2-acetamidino-beta-L-galactose; UDP-4-amino-4,6-dideoxy-N-acetyl-beta-L-idosamine; GDP-N-formyl-alpha-D-perosamine; UDP-2-acetamido-4-amino-2,4,6-trideoxy-D-galactose; UDP-2-acetamido-2-deoxy-L-altruronic acid; UDP-N-acetyl-alpha-D-xylosamine; UDP-yelosamine

Name of this pathway: O-Antigen nucleotide sugar biosynthesis - Komagataella phaffii
KEGG pathway ppa00541
Class: Metabolism > Glycan biosynthesis and metabolism

Related pathways
- Pentose phosphate pathway; Fructose and mannose metabolism; Amino sugar and nucleotide sugar metabolism
